A KEGG organism pathway
Organism: Myroides albus (Prokaryotes > Bacteria > Bacteroidota > Myroides)
Genes are placed on KEGG's reference pathway by orthology. The organism may not use every step.

[Reaction sequence 1]
Step 1: D-Glucose 1-phosphate => dTDP-glucose. dTTP + D-Glucose 1-phosphate <=> Diphosphate + dTDP-glucose (R02328, EC 2.7.7.24). Catalysed by glucose-1-phosphate thymidylyltransferase: NWE55_07705, rfbA (NWE55_13200).
Step 2: dTDP-glucose => dTDP-4-oxo-6-deoxy-D-glucose. dTDP-glucose <=> dTDP-4-oxo-6-deoxy-D-glucose + H2O (R06513, EC 4.2.1.46). Catalysed by dTDP-glucose 4,6-dehydratase: NWE55_07135, rfbB (NWE55_13195).
Step 3: dTDP-4-oxo-6-deoxy-D-glucose <=> dTDP-4-dehydro-beta-L-rhamnose (R06514, EC 5.1.3.13). Catalysed by dTDP-4-dehydrorhamnose 3,5-epimerase: rfbC (NWE55_07165).
Step 4: dTDP-4-dehydro-beta-L-rhamnose => dTDP-L-rhamnose. dTDP-L-rhamnose + NADP+ <=> dTDP-4-dehydro-beta-L-rhamnose + NADPH + H+ (R02777, EC 1.1.1.133). Catalysed by dTDP-4-dehydrorhamnose reductase: rfbD (NWE55_07160).

Name of this pathway: Polyketide sugar unit biosynthesis - Myroides albus
KEGG pathway mals00523
Class: Metabolism > Metabolism of terpenoids and polyketides

[Modules complete in this genome]
- dTDP-L-Rha biosynthesis, Glc-1P => dTDP-L-Rha (M00793)
